EMBL GEMs Niastella vici DJ57: 4 hydroxyphenylacetate catabolism
Organism: Niastella vici DJ57
6 reactions and 5 genes.
The model file names no subsystems; reactions are grouped by the subsystem or pathway that their identifiers have in BiGG, VMH, KEGG or MetaCyc, so a group may be only a fragment of its pathway.

1. 4 hydroxyphenylacetate 3 monooxygenase FADH2, EC 1.14.14.9
   Flavin adenine dinucleotide reduced + O2 + 4-Hydroxyphenylacetate -> Flavin adenine dinucleotide oxidized + H2O + 3-4-Dihydroxyphenylacetate  (cytosol)

2. 3 4 dihydroxyphenylacetate 2 3 dioxygenase, EC 1.13.11.15
   O2 + 3-4-Dihydroxyphenylacetate -> H+ + 2-Hydroxy-5-carboxymethylmuconate-Semialdehyde  (cytosol)
   Genes: WP_081145944.1

3. 5 carboxymethyl 2 hydroxymuconate delta isomerase, EC 5.3.3.10
   5-Carboxymethyl-2-hydroxymuconate -> 5-Carboxy-2-oxohept-3-enedioate  (cytosol)
   Genes: WP_081148873.1

4. 5 carboxy 2 oxohept 3 enedioate decarboxylation
   H+ + 5-Carboxy-2-oxohept-3-enedioate -> CO2 + 2-Hydroxyhepta-2-4-dienedioate  (cytosol)
   Genes: WP_081144641.1

5. 2hh24dd hydratase
   H2O + 2-Hydroxyhepta-2-4-dienedioate -> 4-Hydroxy-2-ketopimelate  (cytosol)
   Genes: WP_081145807.1

6. 4h2kpi Lyase, EC 4.1.2.52
   4-Hydroxy-2-ketopimelate -> Pyruvate + Succinic semialdehyde  (cytosol)
   Genes: WP_081155321.1